Lipid IV(A) biosynthesis in Neisseria iguanae

Class: Glycolipid biosynthesis. Proteins placed by automatic annotation (unreviewed entries).

Sub-pathway: lipid IV(A) from (3R)-3-hydroxytetradecanoyl-[acyl-carrier-protein] and UDP-N-acetyl-alpha-D-glucosamine
Step 1 of 6: acyl-[acyl-carrier-protein]--UDP-N-acetylglucosamine O-acyltransferase (EC 2.3.1.129). Genes: lpxA (C7N83_01690, A0A2P7U2T2)
  a (3R)-hydroxyacyl-[ACP] + UDP-N-acetyl-alpha-D-glucosamine = a UDP-3-O-[(3R)-3-hydroxyacyl]-N-acetyl-alpha-D-glucosamine + holo-[ACP] [RHEA:67812]
Step 2 of 6: UDP-3-O-acyl-N-acetylglucosamine deacetylase (EC 3.5.1.108). Genes: lpxC (C7N83_08855, A0A2P7TZ35)
  a UDP-3-O-[(3R)-3-hydroxyacyl]-N-acetyl-alpha-D-glucosamine + H2O = a UDP-3-O-[(3R)-3-hydroxyacyl]-alpha-D-glucosamine + acetate [RHEA:67816]
Step 4 of 6: UDP-2,3-diacylglucosamine diphosphatase (EC 3.6.1.54). Genes: lpxH (C7N83_05740, A0A2P7U0M3)
  UDP-2-N,3-O-bis[(3R)-3-hydroxytetradecanoyl]-alpha-D-glucosamine + H2O = 2-N,3-O-bis[(3R)-3-hydroxytetradecanoyl]-alpha-D-glucosaminyl 1-phosphate + UMP + 2 H(+) [RHEA:25213]
Step 6 of 6: tetraacyldisaccharide 4'-kinase (EC 2.7.1.130). Genes: lpxK (C7N83_05015, A0A2P7U129)
  a lipid A disaccharide + ATP = a lipid IVA + ADP + H(+) [RHEA:67840]
